Microtubule-dependent trafficking of connexons from Golgi to the plasma membrane

Organism: Mus musculus
Source: Reactome R-MMU-190840

Inferred computationally, by protein orthology, from the curated human pathway; names of forms and residue numbers follow that pathway's proteins.

Part of: Transport of connexons to the plasma membrane

Evidence (PubMed): 12149451, 9841901

Steps in order:

(1) Budding of connexon-containing transport vesicles from the Golgi
Inputs: Connexin 43 connexon [Golgi membrane]
Outputs: Connexin 43 connexon in Golgi transport vesicle [Golgi-associated vesicle membrane]
Where:
  Connexin 43 connexon = complex of 6 GJA1
  Connexin 43 connexon in Golgi transport vesicle = complex of 6 GJA1
Evidence (PubMed): 12149451
Followed by: step 2

(2) Association of Golgi transport vesicles with microtubules
Inputs: Connexin 43 connexon in Golgi transport vesicle [Golgi-associated vesicle membrane] + Microtubule [cytosol]
Outputs: connexons in Golgi transport vesicle docked to microtubules [Golgi-associated vesicle membrane]
Where:
  Microtubule = complex of 13 Microtubule protofilament
  connexons in Golgi transport vesicle docked to microtubules = complex of Connexin 43 connexon in Golgi transport vesicle, Microtubule
Evidence (PubMed): 12149451, 9841901, 15033576, 17289573

Participating genes (1): Gja1